Pathway: Valine, leucine and isoleucine degradation - Clostridium cellulovorans
KEGG pathway ccb00280
Organism: Clostridium cellulovorans (Prokaryotes > Bacteria > Clostridia > Clostridium)
Genes are placed on KEGG's reference pathway by orthology. The organism may not use every step.
Class: Metabolism > Amino acid metabolism

[Reactions]
* L-Leucine <=> 4-Methyl-2-oxopentanoate. L-Leucine + 2-Oxoglutarate <=> 4-Methyl-2-oxopentanoate + L-Glutamate (R01090, EC 2.6.1.42). Catalysed by branched-chain amino acid aminotransferase: Clocel_1687, Clocel_1326.
* (S)-2-Methylbutanoyl-CoA => 2-Methylbut-2-enoyl-CoA. (S)-2-Methylbutanoyl-CoA + Acceptor <=> 2-Methylbut-2-enoyl-CoA + Reduced acceptor (R03172, EC 1.3.8.1). Catalysed by butyryl-CoA dehydrogenase: Clocel_2975.
* Acetyl-CoA <=> Acetoacetyl-CoA. 2 Acetyl-CoA <=> CoA + Acetoacetyl-CoA (R00238, EC 2.3.1.9). Catalysed by acetyl-CoA C-acetyltransferase: Clocel_0192, Clocel_3058.
* 2-Methylpropanoyl-CoA => 2-Methylprop-2-enoyl-CoA. 2-Methylpropanoyl-CoA + Acceptor <=> 2-Methylprop-2-enoyl-CoA + Reduced acceptor (R02661, EC 1.3.8.1). Catalysed by butyryl-CoA dehydrogenase: Clocel_2975.
* L-Valine <=> 3-Methyl-2-oxobutanoic acid. L-Valine + 2-Oxoglutarate <=> 3-Methyl-2-oxobutanoic acid + L-Glutamate (R01214, EC 2.6.1.42). Catalysed by branched-chain amino acid aminotransferase: Clocel_1687, Clocel_1326.
* L-Isoleucine <=> (S)-3-Methyl-2-oxopentanoic acid. L-Isoleucine + 2-Oxoglutarate <=> (S)-3-Methyl-2-oxopentanoic acid + L-Glutamate (R02199, EC 2.6.1.42). Catalysed by branched-chain amino acid aminotransferase: Clocel_1687, Clocel_1326.
